Exchange and demand reactions in Leeia oryzae DSM 17879
Subsystem of EMBL GEMs Leeia oryzae DSM 17879, a genome-scale metabolic model of Leeia oryzae DSM 17879. It holds 155 reactions.

Boundary reactions, extracellular space, both ways: D-Glucose; H2O; H+; 2-Phosphoglycolate; 3,4-Dihydroxy-trans-cinnamate; L-Leucine; 3 Hydroxyphenylacetic acid; 3-Methylbutanoic acid; Chloride; Dextrin; Acetoacetate; Acetaldehyde; N-Acetyl-D-galactosamine 1-phosphate; N-Acetyl-D-glucosamine 1-phosphate; Acetate; Phosphate; Adenosine; Inosine; Ammonium; L-Asparagine; L-Arginine; Allantoin; AMP; Maltose; D Arabinose; Fe3+; L-Lysine; Ornithine; L-Aspartate; Arsenite; Arsenate; Potassium; L-Proline; Cellobiose; Methanol; Butanol; Butyrate (n-C4:0); Benzaldehyde; Benzoate; Calcium; 1,5-Diaminopentane; Choline sulfate; Citrate; Magnesium; Mn2+; Co2+; Zinc; Succinate; Formate; Cold adapted KDO(2)-lipid (A); Oxalate; CMP; CO2; Cytosine; Cu2+; Cu+; Cyanate; O2; L-Glutamate; Cytidine; Diacetyl; Deoxyadenosine; DAMP; DCMP; Deoxycytidine; DGMP; DIMP; D-Lactate; DTMP; DUMP; Deoxyuridine; Phosphoethanolamine KDO(2)-lipid (A); Ethanolamine; Ethanesulfonate; Ethanol; H2; Fe2+; Enterochelin; Fe-enterobactin; Ferulate; D-Fructose; Fructoselysine; Sn-Glycero-3-phosphoethanolamine; Alpha-D-Galactose 1-phosphate; L-Galactonate; D-Galactonate; D-Galactarate; D-Gluconate; D-Glucuronate; Glycine betaine; Glycolate; Glycerol; 4-Amino-4-deoxy-L-arabinose modified core oligosaccharide lipid A (G. metallireducens, variant 1); GMP; Guanosine; Guanine; Hydrogen sulfide; L-Histidine; 4-Hydroxyphenylacetate; Hypoxanthine; Taurine; L-Isoleucine; IMP; Indole; Myo-Inositol; Isethionic acid; KDO(2)-lipid IV(A); L-Lactate; Maltoheptaose; D-Mannose 1-phosphate; Melibiose; Molybdate; Methanesulfonate; Nitrous oxide; Nitrite; Nitrate; Nitric oxide; Undecaprenyl diphosphate galactose-rhamnose-mannose-abequose-acetyl; Phenylacetic acid; Propionate (n-C3:0); L-Prolinylglycine; Putrescine; Pyridoxine; Pyruvate; UDPglucose; Sulfate; L-Valine; Raffinose; Ribitol; Spermidine; UDPgalactose; D-Ribose; Sulfite; Sulfur; Sucrose; Trans 4 Hydroxycinnamate; Thymidine; Trimethylamine; Trimethylamine N-oxide; Toluene; Trehalose; Thiosulfate; UDP-N-acetyl-D-glucosamine; UDP-N-acetyl-D-galactosamine; UDP-D-glucuronate; Xanthosine 5'-phosphate; Xanthosine; D-Xylose.

Boundary reactions, cytosol, leaves the system: 2-Octaprenyl-6-hydroxyphenol; 4-Hydroxy-benzyl alcohol; 5'-deoxyribose; Bis-molybdopterin guanine dinucleotide; Heme O; Lipoate (protein bound); Siroheme.